EMBL GEMs Perlucidibaca aquatica BK296: Transport, Inner Membrane
Organism: Perlucidibaca aquatica BK296
74 reactions and 21 genes.
The model file names no subsystems; reactions are grouped by the subsystem or pathway that their identifiers have in BiGG, VMH, KEGG or MetaCyc, so a group may be only a fragment of its pathway.

1. 1,2 diacylglycerol transport via flipping (periplasm to cytoplasm, n-C16:1) (12DGR161tipp)
   1,2-Diacyl-sn-glycerol (dihexadec-9-enoyl, n-C16:1) [periplasm] -> 1,2-Diacyl-sn-glycerol (dihexadec-9-enoyl, n-C16:1) [cytosol]

2. 2-Acyl-sn-glycero-3-phosphoethanolamine (n-C14:0) transporter via facilitated diffusion (periplasm) (2AGPE140tipp)
   2-Acyl-sn-glycero-3-phosphoethanolamine (n-C14:0) [periplasm] -> 2-Acyl-sn-glycero-3-phosphoethanolamine (n-C14:0) [cytosol]

3. 2-Acyl-sn-glycero-3-phosphoethanolamine (n-C14:1) transporter via facilitated diffusion (periplasm) (2AGPE141tipp)
   2-Acyl-sn-glycero-3-phosphoethanolamine (n-C14:1) [periplasm] -> 2-Acyl-sn-glycero-3-phosphoethanolamine (n-C14:1) [cytosol]

4. H+/Isovalerate symport (periplasm) (3MBt2pp)
   H+ [periplasm] + 3-Methylbutanoic acid [periplasm] -> H+ [cytosol] + 3-Methylbutanoic acid [cytosol]
   Genes: WP_068860989.1

5. Na+/Isovalerate symport (periplasm) (3MBt4pp)
   Sodium [periplasm] + 3-Methylbutanoic acid [periplasm] -> Sodium [cytosol] + 3-Methylbutanoic acid [cytosol]
   Genes: WP_068860989.1

6. Acetate reversible transport via proton symport (periplasm) (ACt2rpp)
   Acetate [periplasm] + H+ [periplasm] <-> Acetate [cytosol] + H+ [cytosol]
   Genes: WP_068860989.1

7. Na+/Acetate symport (periplasm) (ACt4pp)
   Acetate [periplasm] + Sodium [periplasm] <-> Acetate [cytosol] + Sodium [cytosol]
   Genes: WP_068860989.1

8. L-aspartate transport in via proton symport (periplasm) (ASPt2pp)
   L-Aspartate [periplasm] + H+ [periplasm] -> L-Aspartate [cytosol] + H+ [cytosol]
   Genes: WP_068857932.1

9. Butanol transport via proton symport (periplasm) (BTOHt2rpp)
   H+ [periplasm] + Butanol [periplasm] <-> H+ [cytosol] + Butanol [cytosol]

10. Butyrate transport via proton symport, reversible (periplasm) (BUTt2rpp)
   Butyrate (n-C4:0) [periplasm] + H+ [periplasm] <-> Butyrate (n-C4:0) [cytosol] + H+ [cytosol]
   Genes: WP_068860989.1

11. Butyrate transport via sodium symport (periplasm) (BUTt4pp)
   Butyrate (n-C4:0) [periplasm] + Sodium [periplasm] -> Butyrate (n-C4:0) [cytosol] + Sodium [cytosol]
   Genes: WP_068860989.1

12. CO2 transporter via diffusion (periplasm) (CO2tpp)
   CO2 [periplasm] <-> CO2 [cytosol]
   Genes: none (spontaneous)

13. Chromate transport via ABC system (periplasm) (CRO4abcpp)
   ATP [cytosol] + H2O [cytosol] + Chromate [periplasm] -> ADP [cytosol] + H+ [cytosol] + Phosphate [cytosol] + Chromate [cytosol]
   Genes: WP_068857915.1 and WP_068857916.1 and WP_068857917.1 and WP_068857918.1

14. D-alanine transport in via proton symport (periplasm) (DALAt2pp)
   D-Alanine [periplasm] + H+ [periplasm] -> D-Alanine [cytosol] + H+ [cytosol]

15. Ethanol reversible transport via diffusion (periplasm) (ETOHtrpp)
   Ethanol [periplasm] <-> Ethanol [cytosol]
   Genes: none (spontaneous)

16. Iron (II) transport via ABC system (GTP) (periplasm) (FE2Gabcpp)
   GTP [cytosol] + H2O [cytosol] + Fe2+ [periplasm] -> Fe2+ [cytosol] + GDP [cytosol] + H+ [cytosol] + Phosphate [cytosol]
   Genes: WP_082968763.1

17. Iron (III) transport via ABC system (GTP) (periplasm) (FE3Gabcpp)
   GTP [cytosol] + H2O [cytosol] + Fe3+ [periplasm] -> Fe3+ [cytosol] + GDP [cytosol] + H+ [cytosol] + Phosphate [cytosol]
   Genes: WP_082968763.1

18. Enterochelin transport (secretion) (FEENTERtpp)
   Enterochelin [cytosol] + H+ [periplasm] -> H+ [cytosol] + Enterochelin [periplasm]

19. Formamide transport (FOAMtrpp)
   Formamide [cytosol] <-> Formamide [periplasm]

20. D-glucuronate transport via proton symport, reversible (periplasm) (GLCURt2rpp)
   D-Glucuronate [periplasm] + H+ [periplasm] <-> D-Glucuronate [cytosol] + H+ [cytosol]

21. L-glutamate transport via proton symport, reversible (periplasm) (GLUt2rpp)
   L-Glutamate [periplasm] + H+ [periplasm] <-> L-Glutamate [cytosol] + H+ [cytosol]
   Genes: WP_068857932.1

22. Glycerol-3-phosphate : phosphate antiporter (periplasm) (GLYC3Pt6pp)
   Phosphate [cytosol] + Glycerol 3-phosphate [periplasm] -> Glycerol 3-phosphate [cytosol] + Phosphate [periplasm]

23. Glycerol transport via channel (periplasm) (GLYCtpp)
   Glycerol [cytosol] <-> Glycerol [periplasm]
   Genes: WP_068858095.1 (can also be spontaneous)

24. H2O transport via diffusion (periplasm) (H2Otpp)
   H2O [periplasm] <-> H2O [cytosol]
   Genes: none (spontaneous)

25. Hexanoate transport via proton symport, reversible (periplasm) (HEXt2rpp)
   H+ [periplasm] + Hexanoate (n-C6:0) [periplasm] <-> H+ [cytosol] + Hexanoate (n-C6:0) [cytosol]

26. KDO(2)-lipid IV A transport via ABC system (periplasm) (K2L4Aabcpp)
   ATP [cytosol] + H2O [cytosol] + KDO(2)-lipid IV(A) [cytosol] -> ADP [cytosol] + H+ [cytosol] + Phosphate [cytosol] + KDO(2)-lipid IV(A) [periplasm]
   Genes: WP_068859974.1 or WP_068860752.1

27. Methanol reversible transport via diffusion (periplasm) (MEOHtrpp)
   Methanol [periplasm] <-> Methanol [cytosol]
   Genes: none (spontaneous)

28. Nitrate transport via ABC system (periplasm) (NO3abcpp), EC 3.6.3.26
   ATP [cytosol] + H2O [cytosol] + Nitrate [periplasm] -> ADP [cytosol] + H+ [cytosol] + Nitrate [cytosol] + Phosphate [cytosol]
   Genes: WP_068860494.1 and WP_068860496.1

29. Oxalate:Formate antiporter (periplasm) (OXFOt4pp)
   Formate [cytosol] + Oxalate [periplasm] <-> Oxalate [cytosol] + Formate [periplasm]

30. Phosphatidate transport via ABC system (n-C12:0, periplasm) (PA120abcpp)
   ATP [cytosol] + H2O [cytosol] + 1,2-didodecanoyl-sn-glycerol 3-phosphate [cytosol] -> ADP [cytosol] + H+ [cytosol] + Phosphate [cytosol] + 1,2-didodecanoyl-sn-glycerol 3-phosphate [periplasm]
   Genes: WP_068859974.1 or WP_068860752.1

31. Phosphatidate transport via ABC system (n-C14:0, periplasm) (PA140abcpp)
   ATP [cytosol] + H2O [cytosol] + 1,2-ditetradecanoyl-sn-glycerol 3-phosphate [cytosol] -> ADP [cytosol] + H+ [cytosol] + Phosphate [cytosol] + 1,2-ditetradecanoyl-sn-glycerol 3-phosphate [periplasm]
   Genes: WP_068859974.1 or WP_068860752.1

32. Phosphatidate transport via ABC system (n-C14:1, periplasm) (PA141abcpp)
   ATP [cytosol] + H2O [cytosol] + 1,2-ditetradec-7-enoyl-sn-glycerol 3-phosphate [cytosol] -> ADP [cytosol] + H+ [cytosol] + Phosphate [cytosol] + 1,2-ditetradec-7-enoyl-sn-glycerol 3-phosphate [periplasm]
   Genes: WP_068859974.1 or WP_068860752.1

33. Phosphatidate transport via ABC system (n-C16:0, periplasm) (PA160abcpp)
   ATP [cytosol] + H2O [cytosol] + 1,2-dihexadecanoyl-sn-glycerol 3-phosphate [cytosol] -> ADP [cytosol] + H+ [cytosol] + Phosphate [cytosol] + 1,2-dihexadecanoyl-sn-glycerol 3-phosphate [periplasm]
   Genes: WP_068859974.1 or WP_068860752.1

34. Phosphatidate transport via ABC system (n-C16:1, periplasm) (PA161abcpp)
   ATP [cytosol] + H2O [cytosol] + 1,2-dihexadec-9-enoyl-sn-glycerol 3-phosphate [cytosol] -> ADP [cytosol] + H+ [cytosol] + Phosphate [cytosol] + 1,2-dihexadec-9-enoyl-sn-glycerol 3-phosphate [periplasm]
   Genes: WP_068859974.1 or WP_068860752.1

35. Phosphatidate transport via ABC system (n-C18:0, periplasm) (PA180abcpp)
   ATP [cytosol] + H2O [cytosol] + 1,2-dioctadecanoyl-sn-glycerol 3-phosphate [cytosol] -> ADP [cytosol] + H+ [cytosol] + Phosphate [cytosol] + 1,2-dioctadecanoyl-sn-glycerol 3-phosphate [periplasm]
   Genes: WP_068859974.1 or WP_068860752.1

36. Phosphatidate transport via ABC system (n-C18:1, periplasm) (PA181abcpp)
   ATP [cytosol] + H2O [cytosol] + 1,2-dioctadec-11-enoyl-sn-glycerol 3-phosphate [cytosol] -> ADP [cytosol] + H+ [cytosol] + Phosphate [cytosol] + 1,2-dioctadec-11-enoyl-sn-glycerol 3-phosphate [periplasm]
   Genes: WP_068859974.1 or WP_068860752.1

37. Phosphatidylethanolamine transport via ABC system (n-C12:0, periplasm) (PE120abcpp)
   ATP [cytosol] + H2O [cytosol] + Phosphatidylethanolamine (didodecanoyl, n-C12:0) [cytosol] -> ADP [cytosol] + H+ [cytosol] + Phosphate [cytosol] + Phosphatidylethanolamine (didodecanoyl, n-C12:0) [periplasm]
   Genes: WP_068859974.1 or WP_068860752.1

38. Phosphatidylethanolamine transport via ABC system (n-C14:0, periplasm) (PE140abcpp)
   ATP [cytosol] + H2O [cytosol] + Phosphatidylethanolamine (ditetradecanoyl, n-C14:0) [cytosol] -> ADP [cytosol] + H+ [cytosol] + Phosphate [cytosol] + Phosphatidylethanolamine (ditetradecanoyl, n-C14:0) [periplasm]
   Genes: WP_068859974.1 or WP_068860752.1

39. Phosphatidylethanolamine transport via ABC system (n-C14:1, periplasm) (PE141abcpp)
   ATP [cytosol] + H2O [cytosol] + Phosphatidylethanolamine (ditetradec-7-enoyl, n-C14:1) [cytosol] -> ADP [cytosol] + H+ [cytosol] + Phosphate [cytosol] + Phosphatidylethanolamine (ditetradec-7-enoyl, n-C14:1) [periplasm]
   Genes: WP_068859974.1 or WP_068860752.1

40. Phosphatidylethanolamine transport via ABC system (n-C16:0, periplasm) (PE160abcpp)
   ATP [cytosol] + H2O [cytosol] + Phosphatidylethanolamine (dihexadecanoyl, n-C16:0) [cytosol] -> ADP [cytosol] + H+ [cytosol] + Phosphate [cytosol] + Phosphatidylethanolamine (dihexadecanoyl, n-C16:0) [periplasm]
   Genes: WP_068859974.1 or WP_068860752.1

41. Phosphatidylethanolamine transport via ABC system (n-C16:1, periplasm) (PE161abcpp)
   ATP [cytosol] + H2O [cytosol] + Phosphatidylethanolamine (dihexadec-9enoyl, n-C16:1) [cytosol] -> ADP [cytosol] + H+ [cytosol] + Phosphate [cytosol] + Phosphatidylethanolamine (dihexadec-9enoyl, n-C16:1) [periplasm]
   Genes: WP_068859974.1 or WP_068860752.1

42. Phosphatidylethanolamine transport via ABC system (n-C18:0, periplasm) (PE180abcpp)
   ATP [cytosol] + H2O [cytosol] + Phosphatidylethanolamine (dioctadecanoyl, n-C18:0) [cytosol] -> ADP [cytosol] + H+ [cytosol] + Phosphate [cytosol] + Phosphatidylethanolamine (dioctadecanoyl, n-C18:0) [periplasm]
   Genes: WP_068859974.1 or WP_068860752.1

43. Phosphatidylethanolamine transport via ABC system (n-C18:1, periplasm) (PE181abcpp)
   ATP [cytosol] + H2O [cytosol] + Phosphatidylethanolamine (dioctadec-11-enoyl, n-C18:1) [cytosol] -> ADP [cytosol] + H+ [cytosol] + Phosphate [cytosol] + Phosphatidylethanolamine (dioctadec-11-enoyl, n-C18:1) [periplasm]
   Genes: WP_068859974.1 or WP_068860752.1

44. Phosphatidylglycerol transport via ABC system (n-C12:0, periplasm) (PG120abcpp)
   ATP [cytosol] + H2O [cytosol] + Phosphatidylglycerol (didodecanoyl, n-C12:0) [cytosol] -> ADP [cytosol] + H+ [cytosol] + Phosphate [cytosol] + Phosphatidylglycerol (didodecanoyl, n-C12:0) [periplasm]
   Genes: WP_068859974.1 or WP_068860752.1

45. Phosphatidylglycerol transport via ABC system (n-C14:0, periplasm) (PG140abcpp)
   ATP [cytosol] + H2O [cytosol] + Phosphatidylglycerol (ditetradecanoyl, n-C14:0) [cytosol] -> ADP [cytosol] + H+ [cytosol] + Phosphate [cytosol] + Phosphatidylglycerol (ditetradecanoyl, n-C14:0) [periplasm]
   Genes: WP_068859974.1 or WP_068860752.1

46. Phosphatidylglycerol transport via ABC system (n-C14:1, periplasm) (PG141abcpp)
   ATP [cytosol] + H2O [cytosol] + Phosphatidylglycerol (ditetradec-7-enoyl, n-C14:1) [cytosol] -> ADP [cytosol] + H+ [cytosol] + Phosphate [cytosol] + Phosphatidylglycerol (ditetradec-7-enoyl, n-C14:1) [periplasm]
   Genes: WP_068859974.1 or WP_068860752.1

47. Phosphatidylglycerol transport via ABC system (n-C16:0, periplasm) (PG160abcpp)
   ATP [cytosol] + H2O [cytosol] + Phosphatidylglycerol (dihexadecanoyl, n-C16:0) [cytosol] -> ADP [cytosol] + H+ [cytosol] + Phosphate [cytosol] + Phosphatidylglycerol (dihexadecanoyl, n-C16:0) [periplasm]
   Genes: WP_068859974.1 or WP_068860752.1

48. Phosphatidylglycerol transport via ABC system (n-C16:1, periplasm) (PG161abcpp)
   ATP [cytosol] + H2O [cytosol] + Phosphatidylglycerol (dihexadec-9-enoyl, n-C16:1) [cytosol] -> ADP [cytosol] + H+ [cytosol] + Phosphate [cytosol] + Phosphatidylglycerol (dihexadec-9-enoyl, n-C16:1) [periplasm]
   Genes: WP_068859974.1 or WP_068860752.1

49. Phosphatidylglycerol transport via ABC system (n-C18:0, periplasm) (PG180abcpp)
   ATP [cytosol] + H2O [cytosol] + Phosphatidylglycerol (dioctadecanoyl, n-C18:0) [cytosol] -> ADP [cytosol] + H+ [cytosol] + Phosphate [cytosol] + Phosphatidylglycerol (dioctadecanoyl, n-C18:0) [periplasm]
   Genes: WP_068859974.1 or WP_068860752.1

50. Phosphatidylglycerol transport via ABC system (n-C18:1, periplasm) (PG181abcpp)
   ATP [cytosol] + H2O [cytosol] + Phosphatidylglycerol (dioctadec-11-enoyl, n-C18:1) [cytosol] -> ADP [cytosol] + H+ [cytosol] + Phosphate [cytosol] + Phosphatidylglycerol (dioctadec-11-enoyl, n-C18:1) [periplasm]
   Genes: WP_068859974.1 or WP_068860752.1

51. Phosphatidylglycerophosphate transport via ABC system (n-C12:0, periplasm) (PGP120abcpp)
   ATP [cytosol] + H2O [cytosol] + Phosphatidylglycerophosphate (didodecanoyl, n-C12:0) [cytosol] -> ADP [cytosol] + H+ [cytosol] + Phosphate [cytosol] + Phosphatidylglycerophosphate (didodecanoyl, n-C12:0) [periplasm]
   Genes: WP_068859974.1 or WP_068860752.1

52. Phosphatidylglycerophosphate transport via ABC system (n-C14:0, periplasm) (PGP140abcpp)
   ATP [cytosol] + H2O [cytosol] + Phosphatidylglycerophosphate (ditetradecanoyl, n-C14:0) [cytosol] -> ADP [cytosol] + H+ [cytosol] + Phosphate [cytosol] + Phosphatidylglycerophosphate (ditetradecanoyl, n-C14:0) [periplasm]
   Genes: WP_068859974.1 or WP_068860752.1

53. Phosphatidylglycerophosphate transport via ABC system (n-C14:1, periplasm) (PGP141abcpp)
   ATP [cytosol] + H2O [cytosol] + Phosphatidylglycerophosphate (ditetradec-7-enoyl, n-C14:1) [cytosol] -> ADP [cytosol] + H+ [cytosol] + Phosphate [cytosol] + Phosphatidylglycerophosphate (ditetradec-7-enoyl, n-C14:1) [periplasm]
   Genes: WP_068859974.1 or WP_068860752.1

54. Phosphatidylglycerophosphate transport via ABC system (n-C16:0, periplasm) (PGP160abcpp)
   ATP [cytosol] + H2O [cytosol] + Phosphatidylglycerophosphate (dihexadecanoyl, n-C16:0) [cytosol] -> ADP [cytosol] + H+ [cytosol] + Phosphate [cytosol] + Phosphatidylglycerophosphate (dihexadecanoyl, n-C16:0) [periplasm]
   Genes: WP_068859974.1 or WP_068860752.1

55. Phosphatidylglycerophosphate transport via ABC system (n-C16:1, periplasm) (PGP161abcpp)
   ATP [cytosol] + H2O [cytosol] + Phosphatidylglycerophosphate (dihexadec-9-enoyl, n-C16:1) [cytosol] -> ADP [cytosol] + H+ [cytosol] + Phosphate [cytosol] + Phosphatidylglycerophosphate (dihexadec-9-enoyl, n-C16:1) [periplasm]
   Genes: WP_068859974.1 or WP_068860752.1

56. Phosphatidylglycerophosphate transport via ABC system (n-C18:0, periplasm) (PGP180abcpp)
   ATP [cytosol] + H2O [cytosol] + Phosphatidylglycerophosphate (dioctadecanoyl, n-C18:0) [cytosol] -> ADP [cytosol] + H+ [cytosol] + Phosphate [cytosol] + Phosphatidylglycerophosphate (dioctadecanoyl, n-C18:0) [periplasm]
   Genes: WP_068859974.1 or WP_068860752.1

57. Phosphatidylglycerophosphate transport via ABC system (n-C18:1, periplasm) (PGP181abcpp)
   ATP [cytosol] + H2O [cytosol] + Phosphatidylglycerophosphate (dioctadec-11-enoyl, n-C18:1) [cytosol] -> ADP [cytosol] + H+ [cytosol] + Phosphate [cytosol] + Phosphatidylglycerophosphate (dioctadec-11-enoyl, n-C18:1) [periplasm]
   Genes: WP_068859974.1 or WP_068860752.1

58. H+/Propionate symporter (periplasm) (PPAt2pp)
   H+ [periplasm] + Propionate (n-C3:0) [periplasm] -> H+ [cytosol] + Propionate (n-C3:0) [cytosol]
   Genes: WP_068860989.1

59. Na+/Propionate symporter (periplasm) (PPAt4pp)
   Sodium [periplasm] + Propionate (n-C3:0) [periplasm] -> Sodium [cytosol] + Propionate (n-C3:0) [cytosol]
   Genes: WP_068860041.1 or WP_068860989.1

60. Propanol transport in via proton symport (periplasm) (PPOHt2pp)
   H+ [periplasm] + 1-Propanol [periplasm] -> H+ [cytosol] + 1-Propanol [cytosol]

61. L-Prolinylglycine (Pro-Gly) transport via ABC system (periplasm) (PROGLYabcpp)
   ATP [cytosol] + H2O [cytosol] + L-Prolinylglycine [periplasm] -> ADP [cytosol] + H+ [cytosol] + Phosphate [cytosol] + L-Prolinylglycine [cytosol]

62. Na+/Proline-L symporter (periplasm) (PROt4pp)
   Sodium [periplasm] + L-Proline [periplasm] -> Sodium [cytosol] + L-Proline [cytosol]
   Genes: WP_068860041.1

63. Pyridoxamine import (PYDAMtpp)
   Pyridoxamine [periplasm] -> Pyridoxamine [cytosol]

64. Pyruvate reversible transport via proton symport (periplasm) (PYRt2rpp)
   H+ [periplasm] + Pyruvate [periplasm] <-> H+ [cytosol] + Pyruvate [cytosol]
   Genes: WP_068860989.1

65. Pyruvate transport via sodium symport (PYRt4pp)
   Sodium [periplasm] + Pyruvate [periplasm] -> Sodium [cytosol] + Pyruvate [cytosol]
   Genes: WP_068860989.1

66. Shikimate transport in via proton symport (periplasm) (SKMt2pp)
   H+ [periplasm] + Shikimate [periplasm] -> H+ [cytosol] + Shikimate [cytosol]
   Genes: WP_068857827.1

67. Sulfite transport via ABC system (periplasm) (SO3abcpp)
   ATP [cytosol] + H2O [cytosol] + Sulfite [periplasm] -> ADP [cytosol] + H+ [cytosol] + Phosphate [cytosol] + Sulfite [cytosol]
   Genes: WP_068857915.1 and WP_068857916.1 and WP_068857917.1 and WP_068857918.1

68. Spermidine transport out via proton antiport (periplasm) (SPMDt3pp)
   Spermidine [cytosol] + H+ [periplasm] -> H+ [cytosol] + Spermidine [periplasm]
   Genes: WP_068857854.1

69. L-cysteine uptake via ABC system (periplasm) (CYSabcpp), EC 3.6.3.21
   ATP [cytosol] + H2O [cytosol] + L-Cysteine [periplasm] -> ADP [cytosol] + L-Cysteine [cytosol] + H+ [cytosol] + Phosphate [cytosol]

70. L-cysteine export via facilitated transport (CYStpp)
   L-Cysteine [cytosol] -> L-Cysteine [periplasm]
   Genes: WP_082968863.1

71. D-arabinose transport via proton symport (periplasm) (DARBt2rpp)
   H+ [periplasm] + D Arabinose [periplasm] -> H+ [cytosol] + D Arabinose [cytosol]
   Genes: WP_082968646.1

72. D-arabinose transport via proton antiport (periplasm) (DARBt3ipp)
   H+ [periplasm] + D Arabinose [cytosol] -> H+ [cytosol] + D Arabinose [periplasm]

73. Indole transport via proton symport, irreversible (periplasm) (INDOLEt2pp)
   H+ [cytosol] + Indole [cytosol] -> H+ [periplasm] + Indole [periplasm]
   Genes: WP_068860399.1 or WP_068860447.1 or (WP_068860398.1 and WP_068860447.1) or (WP_068858023.1 and WP_068860398.1 and WP_068860447.1)

74. Indole transport via proton symport, reversible (periplasm) (INDOLEt2rpp)
   H+ [periplasm] + Indole [periplasm] <-> H+ [cytosol] + Indole [cytosol]

Genes: WP_068860989.1, WP_068857932.1, WP_068857915.1, WP_068857916.1, WP_068857917.1, WP_068857918.1, WP_082968863.1, WP_082968646.1, WP_082968763.1, WP_068858095.1, WP_068860399.1, WP_068860447.1, WP_068860398.1, WP_068858023.1, WP_068859974.1, WP_068860752.1, WP_068860494.1, WP_068860496.1, WP_068860041.1, WP_068857827.1, WP_068857854.1